One subsystem of EMBL GEMs Thauera chlorobenzoica 3CB1, a genome-scale metabolic model of Thauera chlorobenzoica 3CB1: 6 reactions and 7 genes.
The model file names no subsystems; reactions are grouped by the subsystem or pathway that their identifiers have in BiGG, VMH, KEGG or MetaCyc, so a group may be only a fragment of its pathway.

1. Phosphoglycerate dehydrogenase, EC 1.1.1.95
   3-Phospho-D-glycerate + NAD+ → 3-Phosphohydroxypyruvate + H+ + NADH  (cytosol)

2. Phosphoserine transaminase, EC 2.6.1.52
   3-Phosphohydroxypyruvate + L-Glutamate → 2-Oxoglutarate + O-Phospho-L-serine  (cytosol)
   Genes: WP_075148318.1

3. Phosphoserine phosphatase (L-serine), EC 3.1.3.3
   H2O + O-Phospho-L-serine → Phosphate + L-Serine  (cytosol)
   Genes: WP_075148245.1 or WP_075148826.1

4. Glycine hydroxymethyltransferase, reversible, EC 2.1.2.1
   L-Serine + 5,6,7,8-Tetrahydrofolate ⇌ Glycine + H2O + 5,10-Methylenetetrahydrofolate  (cytosol)
   Genes: WP_075149359.1

5. Glycine C-acetyltransferase, EC 2.3.1.37
   Acetyl-CoA + Glycine ⇌ L-2-Amino-3-oxobutanoate + CoA  (cytosol)

6. L-serine deaminase, EC 4.3.1.19
   L-Serine → Ammonium + Pyruvate  (cytosol)
   Genes: WP_075147866.1 or WP_075148518.1 or WP_075148694.1

Genes: WP_075149359.1, WP_075148318.1, WP_075148245.1, WP_075148826.1, WP_075147866.1, WP_075148518.1, WP_075148694.1

Subsystem: Glycine and Serine Metabolism